A KEGG organism pathway
Organism: Leptospira kobayashii (Prokaryotes > Bacteria > Spirochaetota > Leptospira)
Projected from a reference pathway through KEGG orthologs, so not all of it need apply to this organism.

## Reaction sequence 1
Step 1: GTP => Formamidopyrimidine nucleoside triphosphate. GTP + H2O <=> Formamidopyrimidine nucleoside triphosphate (R00428, EC 3.5.4.16). Catalysed by GTP cyclohydrolase IA: folE (LPTSP3_g35790).
Step 2: Formamidopyrimidine nucleoside triphosphate => 2,5-Diaminopyrimidine nucleoside triphosphate. Formamidopyrimidine nucleoside triphosphate + H2O <=> 2,5-Diaminopyrimidine nucleoside triphosphate + Formate (R05046, EC 3.5.4.16). Catalysed by GTP cyclohydrolase IA: folE.
Step 3: 2,5-Diaminopyrimidine nucleoside triphosphate <=> 2,5-Diamino-6-(5'-triphosphoryl-3',4'-trihydroxy-2'-oxopentyl)-amino-4-oxopyrimidine (R05048, EC 3.5.4.16). Catalysed by GTP cyclohydrolase IA: folE.
Step 4: 2,5-Diamino-6-(5'-triphosphoryl-3',4'-trihydroxy-2'-oxopentyl)-amino-4-oxopyrimidine => 7,8-Dihydroneopterin 3'-triphosphate. 7,8-Dihydroneopterin 3'-triphosphate + H2O <=> 2,5-Diamino-6-(5'-triphosphoryl-3',4'-trihydroxy-2'-oxopentyl)-amino-4-oxopyrimidine (R04639, EC 3.5.4.16). Catalysed by GTP cyclohydrolase IA: folE.
Step 5: 7,8-Dihydroneopterin 3'-triphosphate => 6-Carboxy-5,6,7,8-tetrahydropterin. 7,8-Dihydroneopterin 3'-triphosphate + H2O <=> 6-Carboxy-5,6,7,8-tetrahydropterin + Acetaldehyde + Triphosphate (R09959, EC 4.1.2.50). Catalysed by 6-pyruvoyltetrahydropterin/6-carboxytetrahydropterin synthase: LPTSP3_g01400, LPTSP3_g03020.
Step 6: 6-Carboxy-5,6,7,8-tetrahydropterin => 7-Carboxy-7-carbaguanine. 6-Carboxy-5,6,7,8-tetrahydropterin <=> 7-Carboxy-7-carbaguanine + Ammonia (R10002, EC 4.3.99.3). Catalysed by 7-carboxy-7-deazaguanine synthase: queE (LPTSP3_g35670).
Step 7: 7-Carboxy-7-carbaguanine => 7-Cyano-7-carbaguanine. 2 ATP + Ammonia + 7-Carboxy-7-carbaguanine <=> 2 AMP + 2 Diphosphate + 7-Cyano-7-carbaguanine (R09978, EC 6.3.4.20). Catalysed by 7-cyano-7-deazaguanine synthase: queC (LPTSP3_g01410).
Step 8: 7-Cyano-7-carbaguanine => 7-Aminomethyl-7-carbaguanine. 7-Aminomethyl-7-carbaguanine + 2 NADP+ <=> 7-Cyano-7-carbaguanine + 2 NADPH + 2 H+ (R07605, EC 1.7.1.13). Catalysed by 7-cyano-7-deazaguanine reductase: queF (LPTSP3_g19020).

## Further reactions
* 6-(Hydroxymethyl)-7,8-dihydropterin => 6-Hydroxymethyl-7,8-dihydropterin diphosphate. ATP + 6-(Hydroxymethyl)-7,8-dihydropterin <=> AMP + 6-Hydroxymethyl-7,8-dihydropterin diphosphate (R03503, EC 2.7.6.3). Catalysed by 2-amino-4-hydroxy-6-hydroxymethyldihydropteridine diphosphokinase: folK (LPTSP3_g02180).
* 6-(Hydroxymethyl)-7,8-dihydropterin => Dihydropteroate. 6-(Hydroxymethyl)-7,8-dihydropterin + 4-Aminobenzoate <=> Dihydropteroate + H2O (R03066, EC 2.5.1.15). Catalysed by dihydropteroate synthase: folP (LPTSP3_g33860).
* 6-Hydroxymethyl-7,8-dihydropterin diphosphate => Dihydropteroate. 6-Hydroxymethyl-7,8-dihydropterin diphosphate + 4-Aminobenzoate <=> Diphosphate + Dihydropteroate (R03067, EC 2.5.1.15). Catalysed by dihydropteroate synthase: folP.
* Dihydropteroate => Dihydrofolate. ATP + Dihydropteroate + L-Glutamate <=> ADP + Orthophosphate + Dihydrofolate (R02237, EC 6.3.2.12, 6.3.2.17). Catalysed by dihydrofolate synthase / folylpolyglutamate synthase: folC (LPTSP3_g27190).
* GTP => 2,5-Diamino-6-(5-phospho-D-ribosylamino)pyrimidin-4(3H)-one. GTP + 4 H2O <=> Formate + 2,5-Diamino-6-(5-phospho-D-ribosylamino)pyrimidin-4(3H)-one + 2 Orthophosphate (R00425, EC 3.5.4.25). Catalysed by 3,4-dihydroxy 2-butanone 4-phosphate synthase / GTP cyclohydrolase II: ribB (LPTSP3_g13540).
* 7,8-Dihydroneopterin 3'-triphosphate => 6-Pyruvoyltetrahydropterin. 7,8-Dihydroneopterin 3'-triphosphate <=> 6-Pyruvoyltetrahydropterin + Triphosphate (R04286, EC 4.2.3.12). Catalysed by 6-pyruvoyltetrahydropterin/6-carboxytetrahydropterin synthase: LPTSP3_g01400, LPTSP3_g03020.
* GTP => (8S)-3',8-Cyclo-7,8-dihydroguanosine 5'-triphosphate. GTP + S-Adenosyl-L-methionine + Reduced acceptor <=> (8S)-3',8-Cyclo-7,8-dihydroguanosine 5'-triphosphate + 5'-Deoxyadenosine + L-Methionine + Acceptor (R09394, EC 4.1.99.22). Catalysed by GTP 3',8-cyclase: moaA (LPTSP3_g16050).
* Precursor Z => Molybdopterin. Precursor Z + 2 Thiocarboxy-[sulfur-carrier protein] <=> Molybdopterin + 2 Sulfur-carrier protein (R09395, EC 2.8.1.12). Catalysed by molybdopterin synthase catalytic subunit: moaE (LPTSP3_g16070).
* Adenylated molybdopterin => Molybdoenzyme molybdenum cofactor. Adenylated molybdopterin + Molybdate <=> Molybdoenzyme molybdenum cofactor + AMP + H2O (R09735, EC 2.10.1.1). Catalysed by molybdopterin molybdotransferase: moeA (LPTSP3_g16010).
* Tetrahydrofolate <=> THF-L-glutamate. ATP + Tetrahydrofolate + L-Glutamate <=> ADP + Orthophosphate + THF-L-glutamate (R00942, EC 6.3.2.17). Catalysed by dihydrofolate synthase / folylpolyglutamate synthase: folC.
* 4a-Hydroxytetrahydrobiopterin => Dihydrobiopterin. 4a-Hydroxytetrahydrobiopterin <=> Dihydrobiopterin + H2O (R04734, EC 4.2.1.96). Catalysed by 4a-hydroxytetrahydrobiopterin dehydratase: LPTSP3_g27370.
* Molybdoenzyme molybdenum cofactor => Guanylyl molybdenum cofactor. Molybdoenzyme molybdenum cofactor + GTP <=> Guanylyl molybdenum cofactor + Diphosphate (R11581, EC 2.7.7.77). Catalysed by molybdenum cofactor guanylyltransferase: LPTSP3_g16080.
* Chorismate => 4-Amino-4-deoxychorismate. Chorismate + L-Glutamine <=> 4-Amino-4-deoxychorismate + L-Glutamate (R01716, EC 2.6.1.85). Catalysed by para-aminobenzoate synthetase / 4-amino-4-deoxychorismate lyase: LPTSP3_g24140.
* 4-Amino-4-deoxychorismate => 4-Aminobenzoate. 4-Amino-4-deoxychorismate <=> 4-Aminobenzoate + Pyruvate (R05553, EC 4.1.3.38). Catalysed by para-aminobenzoate synthetase / 4-amino-4-deoxychorismate lyase: LPTSP3_g24140.
* THF-polyglutamate <=> THF-polyglutamate. ATP + THF-polyglutamate(n) + L-Glutamate <=> ADP + Orthophosphate + THF-polyglutamate(n+1) (R04241, EC 6.3.2.17). Catalysed by dihydrofolate synthase / folylpolyglutamate synthase: folC.

The pathway described above: Folate biosynthesis - Leptospira kobayashii
KEGG pathway lkb00790
Class: Metabolism > Metabolism of cofactors and vitamins

## Modules complete in this genome
* PreQ1 biosynthesis, GTP => 7-Aminomethyl-7-deazaguanine (M00988)
